Organism: Elaeis guineensis
Source: MapMan bin assignment (PLAZA 5.0)

Genes assigned to this bin (2):
- p5.00_sc00001_p0759
- p5.00_sc00058_p0022

MapMan bin: Phytohormone action > abscisic acid > biosynthesis > neoxanthin synthase (ABA4)
Identifier: 11.1.1.2
Parent bin: Phytohormone action > abscisic acid > biosynthesis
